Organism: Erigeron canadensis
Source: MapMan bin assignment (PLAZA 5.0)

Demethylase (2):
ECA234G4464, ECA246G0773

Demethylase (3):
ECA247G2185, ECA248G1637, ECA236G2576

MapMan bin: RNA processing > RNA modification > mRNA methylation > N6-methyladenosine demethylation
Identifier: 16.5.8.3
Parent bin: RNA processing > RNA modification > mRNA methylation
Child terms with annotated genes: RNA processing > RNA modification > mRNA methylation > N6-methyladenosine demethylation > demethylase (ALKBH9) (2); RNA processing > RNA modification > mRNA methylation > N6-methyladenosine demethylation > demethylase (ALKBH10) (3)
